Methane metabolism - Pleomorphomonas sp. SM30
KEGG pathway pleo00680
Organism: Pleomorphomonas sp. SM30 (Prokaryotes > Bacteria > Alphaproteobacteria > Pleomorphomonas)
Projected from a reference pathway through KEGG orthologs, so not all of it need apply to this organism.
Class: Metabolism > Energy metabolism

## Serine biosynthesis, glycerate-3P => serine (module M00020, complete in this genome)
1. 3-Phospho-D-glycerate => 3-Phosphonooxypyruvate. 3-Phospho-D-glycerate + NAD+ <=> 3-Phosphonooxypyruvate + NADH + H+ (R01513, EC 1.1.1.95). Catalysed by D-3-phosphoglycerate dehydrogenase / 2-oxoglutarate reductase: hprA (OHA_1_03722).
2. 3-Phosphonooxypyruvate => O-Phospho-L-serine. O-Phospho-L-serine + 2-Oxoglutarate <=> 3-Phosphonooxypyruvate + L-Glutamate (R04173, EC 2.6.1.52). Catalysed by phosphoserine aminotransferase: serC (OHA_1_03720).
3. O-Phospho-L-serine => L-Serine. O-Phospho-L-serine + H2O <=> L-Serine + Orthophosphate (R00582, EC 3.1.3.3). Catalysed by phosphoserine phosphatase: serB (OHA_1_04210).

## Formaldehyde assimilation, serine pathway (module M00346, partly present)
1. Glycine => L-Serine. 5,10-Methylenetetrahydrofolate + Glycine + H2O <=> Tetrahydrofolate + L-Serine (R00945, EC 2.1.2.1). Catalysed by glycine hydroxymethyltransferase: glyA (OHA_1_00522).
2. L-Serine => Hydroxypyruvate. L-Serine + Glyoxylate <=> Hydroxypyruvate + Glycine (R00588, EC 2.6.1.45). Catalysed by alanine-glyoxylate transaminase / serine-glyoxylate transaminase / serine-pyruvate transaminase: sga (OHA_1_00682).
3. Hydroxypyruvate => D-Glycerate. Reaction R01388. No gene is listed for this step.
4. D-Glycerate => 2-Phospho-D-glycerate. D-Glycerate + ATP <=> 2-Phospho-D-glycerate + ADP (R08572, EC 2.7.1.165). Catalysed by glycerate 2-kinase: gck (OHA_1_04323).
5. 2-Phospho-D-glycerate <=> Phosphoenolpyruvate. 2-Phospho-D-glycerate <=> Phosphoenolpyruvate + H2O (R00658, EC 4.2.1.11). Catalysed by enolase 1/2/3: eno (OHA_1_00567).
6. Phosphoenolpyruvate => Oxaloacetate. Orthophosphate + Oxaloacetate <=> H2O + Phosphoenolpyruvate + CO2 (R00345, EC 4.1.1.31). Catalysed by phosphoenolpyruvate carboxylase: ppc (OHA_1_02097).
7. Oxaloacetate => (S)-Malate. (S)-Malate + NAD+ <=> Oxaloacetate + NADH + H+ (R00342, EC 1.1.1.37). Catalysed by malate dehydrogenase: mdh (OHA_1_03226).
8. (S)-Malate => L-Malyl-CoA. ATP + (S)-Malate + CoA <=> ADP + Orthophosphate + L-Malyl-CoA (R01256, EC 6.2.1.9). Catalysed by malate-CoA ligase subunit alpha: sucD_1 (OHA_1_00679); malate-CoA ligase subunit beta: sucC_1 (OHA_1_00680).
9. L-Malyl-CoA => Glyoxylate. L-Malyl-CoA <=> Acetyl-CoA + Glyoxylate (R00473, EC 4.1.3.24). Catalysed by malyl-CoA/(S)-citramalyl-CoA lyase: mcl (OHA_1_00681), citE (OHA_1_00777).
10. Glyoxylate => Glycine. Reaction R00588 (sga), as in step 2 of module M00346.

## Formaldehyde assimilation, ribulose monophosphate pathway (module M00345, partly present)
1. D-Ribulose 5-phosphate + Formaldehyde => D-arabino-Hex-3-ulose 6-phosphate. Reaction R05338. No gene is listed for this step.
2. D-arabino-Hex-3-ulose 6-phosphate <=> D-Fructose 6-phosphate (R05339, EC 5.3.1.27). Catalysed by 6-phospho-3-hexuloisomerase: hxlB (OHA_1_04238).
3. D-Fructose 6-phosphate => D-Fructose 1,6-bisphosphate. ATP + D-Fructose 6-phosphate <=> ADP + D-Fructose 1,6-bisphosphate (R00756, EC 2.7.1.11). Catalysed by 6-phosphofructokinase 2: pfkB (OHA_1_01243).
4. D-Fructose 1,6-bisphosphate <=> D-Glyceraldehyde 3-phosphate. D-Fructose 1,6-bisphosphate <=> Glycerone phosphate + D-Glyceraldehyde 3-phosphate (R01068, EC 4.1.2.13). Catalysed by fructose-bisphosphate aldolase, class II: fba (OHA_1_04309).

## Methanofuran biosynthesis (module M00935, partly present)
1. D-Glyceraldehyde 3-phosphate => (5-Formylfuran-3-yl)methyl phosphate. (5-Formylfuran-3-yl)methyl phosphate + Orthophosphate + 2 H2O <=> 2 D-Glyceraldehyde 3-phosphate (R10935, EC 4.2.3.153). Catalysed by (5-formylfuran-3-yl)methyl phosphate synthase: OHA_1_00716.
2. (5-Formylfuran-3-yl)methyl phosphate => [5-(Aminomethyl)furan-3-yl]methyl phosphate. Reaction R11038. No gene is listed for this step.
3. [5-(Aminomethyl)furan-3-yl]methyl phosphate => [5-(Aminomethyl)furan-3-yl]methyl diphosphate. [5-(Aminomethyl)furan-3-yl]methyl phosphate + ATP <=> [5-(Aminomethyl)furan-3-yl]methyl diphosphate + ADP (R11039, EC 2.7.4.31). Catalysed by 5-(aminomethyl)-3-furanmethanol phosphate kinase: OHA_1_00715.
4. New starting compound: L-Tyrosine => Tyramine. Reaction R00736. No gene is listed for this step.
5. Tyramine => gamma-Glutamyltyramine. Reaction R10902. No gene is listed for this step.
6. [5-(Aminomethyl)furan-3-yl]methyl diphosphate + gamma-Glutamyltyramine => (4-{4-[2-(gamma-L-Glutamylamino)ethyl]phenoxymethyl}furan-2-yl)methanamine. [5-(Aminomethyl)furan-3-yl]methyl diphosphate + gamma-Glutamyltyramine <=> (4-{4-[2-(gamma-L-Glutamylamino)ethyl]phenoxymethyl}furan-2-yl)methanamine + Diphosphate (R11040, EC 2.5.1.131). Catalysed by (4-(4-[2-(gamma-L-glutamylamino)ethyl]phenoxymethyl)furan-2-yl)methanamine synthase: OHA_1_01030.

## Further reactions
* CO2 => Formylmethanofuran. Formylmethanofuran + 2 Oxidized ferredoxin + H2O <=> Methanofuran + 2 Reduced ferredoxin + CO2 + 2 H+ (R03015, EC 1.2.7.12). Catalysed by formylmethanofuran dehydrogenase subunit A: fhcA (OHA_1_00510); formylmethanofuran dehydrogenase subunit B: fhcB (OHA_1_00511); formylmethanofuran dehydrogenase subunit C: fhcC (OHA_1_00508).
* Formylmethanofuran => 5-Formyl-5,6,7,8-tetrahydromethanopterin. Formylmethanofuran + 5,6,7,8-Tetrahydromethanopterin <=> Methanofuran + 5-Formyl-5,6,7,8-tetrahydromethanopterin (R03390, EC 2.3.1.101). Catalysed by formylmethanofuran--tetrahydromethanopterin N-formyltransferase: fhcD (OHA_1_00509).
* 5-Formyl-5,6,7,8-tetrahydromethanopterin <=> 5,10-Methenyltetrahydromethanopterin. 5,10-Methenyltetrahydromethanopterin + H2O <=> 5-Formyl-5,6,7,8-tetrahydromethanopterin + H+ (R03464, EC 3.5.4.27). Catalysed by methenyltetrahydromethanopterin cyclohydrolase: mch (OHA_1_01035).
* Acetate <=> Acetyl phosphate. ATP + Acetate <=> ADP + Acetyl phosphate (R00315, EC 2.7.2.1). Catalysed by acetate kinase: ackA (OHA_1_02398).
* Acetate <=> Acetyl-CoA. ATP + Acetate + CoA <=> AMP + Diphosphate + Acetyl-CoA (R00235, EC 6.2.1.1). Catalysed by acetyl-CoA synthetase: acs (OHA_1_03016), acsA_2 (OHA_1_02774).
* (2R)-3-Sulfolactate => 3-Sulfopyruvate. (2R)-3-Sulfolactate + NAD+ <=> 3-Sulfopyruvate + NADH + H+ (R07136, EC 1.1.1.37). Catalysed by malate dehydrogenase: mdh.
* D-Fructose 1,6-bisphosphate => D-Fructose 6-phosphate. D-Fructose 1,6-bisphosphate + H2O <=> D-Fructose 6-phosphate + Orthophosphate (R00762, EC 3.1.3.11). Catalysed by fructose-1,6-bisphosphatase I: fbp (OHA_1_04311); fructose-1,6-bisphosphatase II / sedoheptulose-1,7-bisphosphatase: glpX (OHA_1_00833).
* Methanol => Formaldehyde. Methanol + 2 Ferricytochrome cL <=> Formaldehyde + 2 Ferrocytochrome cL + 2 H+ (R01146, EC 1.1.2.10, 1.1.2.7). Catalysed by methanol dehydrogenase (cytochrome c) subunit 1: mxaF (OHA_1_04073); methanol dehydrogenase (cytochrome c) subunit 2: mxaI (OHA_1_04076); lanthanide-dependent methanol dehydrogenase: moxF_2 (OHA_1_03539), xoxF1 (OHA_1_00064), moxF_1 (OHA_1_01165), moxF_4 (OHA_1_04184).
* L-Serine => 5,10-Methylenetetrahydromethanopterin. L-Serine + 5,6,7,8-Tetrahydromethanopterin <=> 5,10-Methylenetetrahydromethanopterin + Glycine + H2O (R09099, EC 2.1.2.1). Catalysed by glycine hydroxymethyltransferase: glyA.
* 5,10-Methylenetetrahydromethanopterin => 5,10-Methenyltetrahydromethanopterin. 5,10-Methylenetetrahydromethanopterin + NADP+ <=> 5,10-Methenyltetrahydromethanopterin + NADPH (R08059, EC 1.5.1.-). Catalysed by methylene-tetrahydromethanopterin dehydrogenase: mtdA (OHA_1_01037).
* 2-Phospho-D-glycerate <=> 3-Phospho-D-glycerate (R01518, EC 5.4.2.11). Catalysed by 2,3-bisphosphoglycerate-dependent phosphoglycerate mutase: gpmA (OHA_1_03595).
* Formate => CO2. Formate + NAD+ <=> H+ + CO2 + NADH (R00519, EC 1.17.1.9). Catalysed by formate dehydrogenase major subunit: fdh2A (OHA_1_02386); formate dehydrogenase iron-sulfur subunit: fdh2B (OHA_1_02387); formate dehydrogenase subunit delta: fdh2D (OHA_1_02384); formate dehydrogenase subunit gamma: fdh2C (OHA_1_02388).
* Formylmethanofuran => Formate. Formylmethanofuran + H2O <=> Formate + Methanofuran (R08060, EC 1.2.7.12). Catalysed by formylmethanofuran dehydrogenase subunit A: fhcA; formylmethanofuran dehydrogenase subunit B: fhcB; formylmethanofuran dehydrogenase subunit C: fhcC.
* Acetyl-CoA => Pyruvate. 2 Reduced ferredoxin + Acetyl-CoA + CO2 + 2 H+ <=> 2 Oxidized ferredoxin + Pyruvate + CoA (R01196, EC 1.2.7.1). Catalysed by pyruvate ferredoxin oxidoreductase alpha subunit: porA (OHA_1_03390); pyruvate ferredoxin oxidoreductase beta subunit: porB (OHA_1_03391); pyruvate ferredoxin oxidoreductase gamma subunit: padE (OHA_1_03389).
* Methylamine => Formaldehyde. Methylamine + H2O + 2 Amicyanin <=> Formaldehyde + Ammonia + 2 Reduced amicyanin + 2 H+ (R00606, EC 1.4.9.1). Catalysed by methylamine dehydrogenase light chain: MadB (OHA_1_02005); methylamine dehydrogenase heavy chain: MadA (OHA_1_02008).
* 5,6,7,8-Tetrahydromethanopterin + Formaldehyde => 5,10-Methylenetetrahydromethanopterin. 5,6,7,8-Tetrahydromethanopterin + Formaldehyde <=> 5,10-Methylenetetrahydromethanopterin + H2O (R08058, EC 4.2.1.147). Catalysed by 5,6,7,8-tetrahydromethanopterin hydro-lyase: fae (OHA_1_02036).
* Methylamine => N-Methyl-L-glutamate. Methylamine + L-Glutamate <=> Ammonia + N-Methyl-L-glutamate (R01586, EC 2.1.1.21). Catalysed by methylamine---glutamate N-methyltransferase subunit A: glmS_2 (OHA_1_03150); methylamine---glutamate N-methyltransferase subunit B: OHA_1_03151; methylamine---glutamate N-methyltransferase subunit C: gltA_2 (OHA_1_03152).
* N-Methyl-L-glutamate => Formaldehyde. N-Methyl-L-glutamate + Acceptor + H2O <=> L-Glutamate + Formaldehyde + Reduced acceptor (R00609, EC 1.5.99.5). Catalysed by methylglutamate dehydrogenase subunit A: soxB_1 (OHA_1_03147); methylglutamate dehydrogenase subunit B: OHA_1_03146; methylglutamate dehydrogenase subunit C: gcvT_3 (OHA_1_03145); methylglutamate dehydrogenase subunit D: OHA_1_03144.
* Dimethylamine => Methylamine. Dimethylamine + H2O + Electron-transferring flavoprotein <=> Methylamine + Formaldehyde + Reduced electron-transferring flavoprotein (R01588, EC 1.5.8.1). Catalysed by dimethylamine/trimethylamine dehydrogenase: tmd_1 (OHA_1_00468), tmd_2 (OHA_1_00478).
* Trimethylamine => Dimethylamine. Trimethylamine + H2O + Electron-transferring flavoprotein <=> Dimethylamine + Formaldehyde + Reduced electron-transferring flavoprotein (R02511, EC 1.5.8.2). Catalysed by dimethylamine/trimethylamine dehydrogenase: tmd_1, tmd_2.

## Other genes on the map
* OHA_1_01166: bacterial extracellular solute-binding proteins, family 3 [K16254]
* mxaJ (OHA_1_04074): methanol oxidation protein MaxJ [K16254]
* mxaG (OHA_1_04075): periplasmic cytochrome c class I [K16255]
* mxaA (OHA_1_04079): MxaA protein [K16256]
* mxaC (OHA_1_04080): von Willebrand factor type A [K16257]
* mxaK (OHA_1_04081): MxaK protein [K16258]
* mxaL (OHA_1_04082): von Willebrand factor type A [K16259]
* mxaD (OHA_1_04083): MxaD gene product [K16260]

## Modules complete in this genome
* Serine biosynthesis, glycerate-3P => serine (M00020)
